hypusine biosynthesis

Organism: Calotropis gigantea
Source: CgiganteaCyc enzyme list, placed on PMN pathways by enzyme name (computationally predicted pathway/genome database)

Identifier: PWY-5905
Pathway class: Modification of Amino Acid Within Proteins
Evidence in the reference record: computational

Summary (from the reference record of this pathway):
The eucaryotic translation initiation factor 5A (elF-5A) present in all eucaryotic cells undergo post translational modification to become activate, which then participates in the initiation of protein synthesis. The elF-5A modification involves the addition of a butylamine residue derived from spermidine to a highly conserved lysine in the elF-5A [PMID 11278418]. This results in the formation of an unusual amino acid called hypusine and yields the activated elF-5A. The biosynthesis of hypusine occurs exclusively in this protein by two enzymatic steps, the first being deoxyhypusine synthase and the second being deoxyhypusine hydroxylase [PMID 10542236]. The biosynthesis of hypusine involves two enzymatic steps, the first of these enzymes have been isolated and characterized from several plants and homologue's for the second have been identified in Arabidopsis and Oryza genome sequence, though their isolation has not been done yet. In tomato, the finding that there is an increase in the abundance of DHS mRNA as well as elf5A mRNA senescing flowers and fruits as well as environmentally stressed leaves indicates that this enzyme plays a role in programmed cell death [PMID 11278418]. The antisense suppression of deoxyhypusine synthase in tomato dealys fruit softening and alters growth and development [PMID 15951486]. The biosynthesis of hypusine is found in eukaryotes and the DHS and DOHH enzymes are highly conserved indicating that the fundamental cellular function of elF5A is maintained in mammalian cell proliferation. The strict substrate specificity for hypusine modification provides a window for drug targeting of the enzymes involved in biosynthesis particularly in aberrant cell proliferation [PMID 17476569].

Reactions in order:
1. spermidine + NAD+ => (E)-(4-aminobutylidene)(3-aminopropyl)amine + NADH + H+ (RXN-13414)
   enzyme: deoxyhypusine synthase, encoded by CAL_G000958, CAL_G016412
2. (E)-(4-aminobutylidene)(3-aminopropyl)amine + a [deoxyhypusine synthase]-L-lysine => a [deoxyhypusine synthase]-N-(4-aminobutylidene)-lysine + propane-1,3-diamine (RXN-13415)
   enzyme: deoxyhypusine synthase, encoded by CAL_G000958, CAL_G016412
3. a [deoxyhypusine synthase]-N-(4-aminobutylidene)-lysine + an [eIF5A-precursor]-lysine => an [eIF5A-precursor]-N-(4-aminobutylidene)-lysine + a [deoxyhypusine synthase]-L-lysine + H+ (RXN-13416)
   enzyme: deoxyhypusine synthase, encoded by CAL_G000958, CAL_G016412
4. an [eIF5A-precursor]-N-(4-aminobutylidene)-lysine + NADH + H+ => an [eIF5A-precursor]-deoxyhypusine + NAD+ (RXN-13417)
   enzyme: deoxyhypusine synthase, encoded by CAL_G000958, CAL_G016412
5. an [eIF5A-precursor]-deoxyhypusine + dioxygen + a reduced two electron carrier => an [eIF5A]-hypusine + H2O + an oxidized electron carrier (EC 1.14.99.29; DEOXYHYPUSINE-MONOOXYGENASE-RXN)
   enzyme: deoxyhypusine hydroxylase, encoded by CAL_G013243

Genes (3): CAL_G000958, CAL_G016412, CAL_G013243
